Thiamine biosynthesis in Heyndrickxia coagulans DSM 1 ATCC 7050

Genome GCF_000832905.1 (Bacilli); 5 of 11 orthologous groups present.

- ThiD, Hydroxymethylpyrimidine/phosphomethylpyrimidine kinase (COG0351; EC 2.7.1.49;EC 2.7.4.7): BF29_RS02015 (WP_013859338.1, 268 aa), BF29_RS10415 (WP_017550998.1, 272 aa)
- ThiE, Thiamine monophosphate synthase (COG0352; EC 2.5.1.3): BF29_RS02020 (WP_013859339.1, 214 aa)
- ThiI, Adenylyl- and sulfurtransferase ThiI (COG0301; EC 2.8.1.4): BF29_RS05335 (WP_017553368.1, 402 aa)
- ThiM, Hydroxyethylthiazole kinase (COG2145; EC 2.7.1.50): BF29_RS02010 (WP_019721235.1, 270 aa)
- ThiN, Thiamine pyrophosphokinase (COG1564; EC 2.7.6.2): BF29_RS00605 (WP_029142524.1, 218 aa)
Not found in this genome: ThiC (COG0422), ThiS (COG2104), ThiG (COG2022), ThiH (COG1060), ThiL (COG0611), ThiR (COG1992)
